EMBL GEMs Peptoniphilus rhinitidis 1 13: Transport, Outer Membrane Porin
Organism: Peptoniphilus rhinitidis 1 13
23 reactions.
The model file names no subsystems; reactions are grouped by the subsystem or pathway that their identifiers have in BiGG, VMH, KEGG or MetaCyc, so a group may be only a fragment of its pathway.

reaction | equation | compartment | EC | gene rule | PMID
Adenine transport via diffusion (extracellular to periplasm) | Adenine [extracellular space] <-> Adenine [periplasm] | several | - | - | -
Agmatine transport via diffusion (extracellular to periplasm) | Agmatine [extracellular space] <-> Agmatine [periplasm] | several | - | - | -
L-arginine transport via diffusion (extracellular to periplasm) | L-Arginine [extracellular space] <-> L-Arginine [periplasm] | several | - | - | -
Butyrate transport via diffusion (extracellular to periplasm) | Butyrate (n-C4:0) [extracellular space] <-> Butyrate (n-C4:0) [periplasm] | several | - | - | -
Cadmium (Cd+2) transport via diffusion (extracellular to periplasm) | Cadmium [extracellular space] <-> Cadmium [periplasm] | several | - | - | -
Chloride (Cl-1) transport via diffusion (extracellular to periplasm) | Chloride [extracellular space] <-> Chloride [periplasm] | several | - | - | -
Cobalt (Co+2) transport via diffusion (extracellular to periplasm) | Co2+ [extracellular space] <-> Co2+ [periplasm] | several | - | - | -
L-carnitine transport via diffusion (extracellular to periplasm) | L-Carnitine [extracellular space] <-> L-Carnitine [periplasm] | several | - | - | -
Copper (Cu+2) transport via diffusion (extracellular to periplasm) | Cu2+ [extracellular space] <-> Cu2+ [periplasm] | several | - | - | -
L-cysteine transport via diffusion (extracellular to periplasm) | L-Cysteine [extracellular space] <-> L-Cysteine [periplasm] | several | - | - | -
D-arabinose transport via diffusion (extracellular to periplasm) | D Arabinose [extracellular space] <-> D Arabinose [periplasm] | several | - | - | -
Formamide transport via diffusion extracellular to periplasm | Formamide [extracellular space] <-> Formamide [periplasm] | several | - | - | -
Glycerophoglycerol transport via diffusion (extracellular to periplasm) | Glycerophosphoglycerol [extracellular space] <-> Glycerophosphoglycerol [periplasm] | several | - | - | -
H2O transport via diffusion (extracellular to periplasm) | H2O [extracellular space] <-> H2O [periplasm] | several | - | none (spontaneous) | -
L-isoleucine transport via diffusion (extracellular to periplasm) | L-Isoleucine [extracellular space] <-> L-Isoleucine [periplasm] | several | - | - | -
L-alanyl-L-glutamate transport via diffusion (extracellular to periplasm) | L-alanine-L-glutamate [extracellular space] <-> L-alanine-L-glutamate [periplasm] | several | - | - | -
L-leucine transport via diffusion (extracellular to periplasm) | L-Leucine [extracellular space] <-> L-Leucine [periplasm] | several | - | - | -
Magnesium (Mg+2) transport via diffusion (extracellular to periplasm) | Magnesium [extracellular space] <-> Magnesium [periplasm] | several | - | - | -
Manganese (Mn+2) transport via diffusion (extracellular to periplasm) | Mn2+ [extracellular space] <-> Mn2+ [periplasm] | several | - | - | -
Ammonia transport via diffusion (extracellular to periplasm) | Ammonium [extracellular space] <-> Ammonium [periplasm] | several | - | none (spontaneous) | -
Nitrite transport via diffusion (extracellular to periplasm) | Nitrite [extracellular space] <-> Nitrite [periplasm] | several | - | - | -
Phosphate transport via diffusion (extracellular to periplasm) | Phosphate [extracellular space] <-> Phosphate [periplasm] | several | - | - | -
L-valine transport via diffusion (extracellular to periplasm) | L-Valine [extracellular space] <-> L-Valine [periplasm] | several | - | - | -